1071947.4 (emmamglass/ProbioticsAndWomensHealth): Reactions with no subsystem
Organism: Pasteurella oralis
89 reactions and 74 genes.
Gene identifiers with a prefix, such as ksc:CD178_02331, appear to be sequence matches in KEGG and can belong to other species.

1. ATP:adenylylsulfate 3'-phosphotransferase (rxn03372_c), EC 2.7.1.25
   ATP + Adenylylselenate <=> 3'-Phosphoadenylylselenate + ADP + H+  (cytosol)
   Genes: ksc:CD178_02331 or rpe:RPE_1761 or nio:NITINOP_1277 or pla:Plav_3064 or bbet:F8237_20105

2. NADH:(quinone-acceptor) oxidoreductase (rxn06429_c), EC 1.6.5.2
   Vitamin K + NADH + H+ <=> Reduced Vitamin K + NAD  (cytosol)
   Genes: dgi:Desgi_2643 or pdag:4362423_00578 or esj:SJ05684_b55300

3. Fadh2:Nad+ Oxidoreductase (rxn08458_c), EC 1.5.1.37
   FAD + NADH + H+ <=> FADH2 + NAD  (cytosol)
   Genes: pmu:PM1522

4. Reduced-Riboflavin:Nad+ Oxidoreductase (rxn08521_c), EC 1.5.1.30, 1.5.1.41
   NADH + 2 H+ + Riboflavin <=> Reduced riboflavin + NAD  (cytosol)
   Genes: pmu:PM1522

5. Fructokinase (rxn33497_c), EC 2.7.1.1, 2.7.1.4
   ATP + D-Fructose <=> D-fructose-6-phosphate + ADP + H+  (cytosol)
   Genes: pdag:4362423_02000 or pdag:4362423_01914

6. dTDPglucose 4-epimerase (rxn32605_c), EC 5.1.3.2
   dTDPglucose <=> dTDP-galactose  (cytosol)
   Genes: ssg:Selsp_0137 or pdag:4362423_00894 or dka:DKAM_1095

7. CTP:tRNA cytidylyltransferase (rxn16221_c), EC 2.7.7.72
   tRNA with a 3' cytidine + CTP <=> tRNA with a 3' CC + PPi + H+  (cytosol)
   Genes: cbe:Cbei_1891 or pdag:4362423_00618

8. ATP:tRNA adenylyltransferase (rxn16223_c), EC 2.7.7.72
   tRNA with a 3' CC + ATP <=> tRNA with a 3' CCA end + PPi + H+  (cytosol)
   Genes: cbe:Cbei_1891 or pdag:4362423_00618

9. N-Acetylmuramoyl-Ala amidohydrolase (rxn02875_c), EC 3.5.1.28
   N-Acetylmuramoyl-Ala + H2O <=> N-Acetyl-D-muramoate + L-Alanine  (cytosol)
   Genes: mas:Mahau_2804 or eaa:I862_03075 or pmu:PM0903 or hif:HIBPF_04829 or cth:Cthe_0605

10. Protein biosynthesis (protein_rxn)
   0.5 L-Alanine + 0.25 L-Arginine + 0.5 L-Asparagine + 0.5 L-Aspartate + 0.05 L-Cysteine + 0.25 L-Glutamine + 0.5 L-Glutamate + 0.5 Glycine + 0.05 L-Histidine + 0.5 L-Isoleucine + 0.5 L-Leucine + 0.5 L-Lysine + 0.25 L-Methionine + 0.5 L-Phenylalanine + 0.25 L-Proline + 0.5 L-Serine + 0.5 L-Threonine + 0.05 L-Tryptophan + 0.25 L-Tyrosine + 0.5 L-Valine + H2O + 20 ATP => Protein biosynthesis + 20 ADP + 20 Phosphate  (cytosol)

11. Biomass Reaction (biomass_GmPos)
   0.4 Protein biosynthesis + 0.15 RNA transcription + 0.05 DNA replication + 0.05 Lipid + 0.2 Cell Wall polymer + 0.2 Cofactor Pool + 20 H2O + 20 ATP => Biomass + 20 ADP + 20 Phosphate  (cytosol)

12. Glucose 6-Phosphate Dehydrogenase (G6P-A) (rxn35355_c), EC 1.1.1.49
   NADP + 6-O-phosphonato-alpha-D-glucopyranose <=> NADPH + H+ + 6-phospho-D-glucono-1-5-lactone  (cytosol)
   Genes: pdag:4362423_01732

13. (S)-2-Aceto-2-hydroxybutanoate pyruvate-lyase (carboxylating) (rxn31792_c), EC 2.2.1.6
   2-Oxobutyrate + 2-Hydroxyethyl-ThPP <=> 2-Aceto-2-hydroxybutanoate + TPP  (cytosol)
   Genes: pmu:PM1627 or pul:NT08PM_1965 or pmu:PM0869 or pmv:PMCN06_0947

14. (S)-2-Acetolactate pyruvate-lyase (carboxylating) (rxn34626_c), EC 2.2.1.6
   2-Hydroxyethyl-ThPP + Pyruvate <=> (2S)-2-hydroxy-2-methyl-3-oxobutanoate + TPP  (cytosol)
   Genes: pmu:PM1627 or pul:NT08PM_1965 or pmu:PM0869 or pmv:PMCN06_0947

15. 2-Acetolactate pyruvate-lyase (carboxylating) (rxn33391_c), EC 2.2.1.6
   Pyruvate + 2-Hydroxyethyl-ThPP <=> TPP + ALCTT  (cytosol)
   Genes: pul:NT08PM_1965 or pmu:PM0869 or pmv:PMCN06_0947

16. ATP:N-acetyl-D-glucosamine 1-phosphotransferase (rxn15882_c), EC 2.7.1.162
   ATP + N-Acetyl-beta-D-glucosamine <=> 2-acetamido-2-deoxy-1-O-phosphonato-alpha-D-glucopyranose + ADP + H+  (cytosol)
   Genes: bapi:BBC0122_001370 or mbas:ALGA_0544

17. 3'(2'),5'-BISPHOSPHATE-NUCLEOTIDASE-RXN (rxn32810_c), EC 3.1.3.7
   Adenosine 3-5-bisphosphate + H2O => Phosphate + AMP  (cytosol)
   Genes: pdag:4362423_00754 or dal:Dalk_2742 or pmv:PMCN06_1810

18. Dihydrolipoamide Dehydrogenase (rxn38078_c), EC 1.8.1.4
   Dihydrolipoamide + NAD <=> Lipoamide + NADH + H+  (cytosol)
   Genes: pdag:4362423_00573

19. PYRUVATEDECARB-RXN (rxn38276_c), EC 1.2.4.1
   Pyruvate + H+ + Lipoamide => CO2 + S-Acetyldihydrolipoamide  (cytosol)
   Genes: pmu:PM0895

20. 3-Methyl-2-Oxobutanoate:Lipoamide Oxidoreductase(Decarboxylating And Acceptor-2-Methylpropanoylating) (rxn30541_c), EC 1.2.4.4
   H+ + 3-Methyl-2-oxobutanoate + Lipoamide => S-(2-Methylpropionyl)-dihydrolipoamide + CO2  (cytosol)
   Genes: phm:PSMK_10410

21. 2-oxoisovalerate dehydrogenase, putative / 3-methyl-2-oxobutanoate dehydrogenase, putative / branched-chain alpha-keto acid dehydrogenase E1 alpha subunit, putative (rxn31250_c), EC 1.2.4.4
   2-Oxo-3-methylvalerate + H+ + Lipoamide <=> S-(2-Methylbutanoyl)-dihydrolipoamide + CO2  (cytosol)
   Genes: phm:PSMK_10410

22. [enzyme]-S-sulfanylcysteine:tRNA-uridine sulfurtransferase(ATP-hydrolysing) (rxn14132_c), EC 2.8.1.4
   tRNA uridine + C15812 + ATP <=> tRNA containing s2U + C15811 + PPi + AMP  (cytosol)
   Genes: fph:Fphi_1863 or pmu:PM1336 or rrd:RradSPS_1358

23. tRNA-guanine:queuine tRNA-ribosyltransferase (rxn06485_c), EC 2.4.2.29
   Base Q + tRNA guanine <=> tRNA queuine + Guanine  (cytosol)
   Genes: pdag:4362423_00462 or psf:PSE_3210

24. O3-Acetyl-L-serine acetate-lyase (adding hydrogen sulfide) (rxn33241_c), EC 2.5.1.47, 2.5.1.49
   O-Acetyl-L-serine + H2S2O3 + trdrd <=> Acetate + H+ + Sulfite + L-Cysteine + trdox  (cytosol)
   Genes: pfla:Pflav_073950 or pmp:Pmu_08090 or thap:FNC98_15825 or pdag:4362423_02060

25. Hydrogen Sulfide Nadp Oxidoreductase (rxn31408_c)
   3 H2O + NADP + H2S <=> NADPH + 5 H+ + Sulfite  (cytosol)
   Genes: adp:NCTC12871_00540 or rpc:RPC_0660 or suf:SARLGA251_23920

26. O-Succinylhomoserine (Thiol)-Lyase (rxn32907_c), EC 2.5.1.48
   L-Cysteine + O-Succinyl-L-homoserine => Cystathionine + Succinate + H+  (cytosol)
   Genes: hsm:HSM_0277

27. protoporphyrinogen oxidase (anaerobic) (rxn09180_c), EC 1.3.3.4
   3 Fumarate + ProtoporphyrinogenIX <=> 3 Succinate + Protoporphyrin  (cytosol)

28. 1.3.1.10-RXN (rxn37889_c), EC 1.3.1.104, 1.3.1.39
   Acyl-[acyl-carrier protein] + NADP <=> trans-2,3-Dehydroacyl-[acyl-carrier protein] + NADPH + H+  (cytosol)
   Genes: pdag:4362423_01168

29. UDP-alpha-D-glucose:glycogenin alpha-D-glucosyltransferase (rxn06453_c), EC 2.4.1.186
   Glycogenin + UDP-glucose <=> alpha-D-Glucosylglycogenin + UDP  (cytosol)
   Genes: lxl:KDY119_03249

30. R05617_c (rxn31476_c)
   14 Farnesylfarnesylgeraniol + 37 1-4-Dihydroxy-2-naphthoate <=> 47 2dmmq7 + 27 CO2 + 14 PPi + 135 H+  (cytosol)
   Genes: pmv:PMCN06_2294

31. tRNA containing 5-carboxymethylaminomethyl-2-thiouridine:oxygenoxidoreductase (rxn13976_c), EC 1.5.3.-
   tRNA containing cnm5s2U + H2O + O2 <=> H2O2 + tRNA containing 5-aminomethyl-2-thiouridine + Glyoxalate  (cytosol)
   Genes: pdag:4362423_00206

32. S-adenosyl-L-methionine:tRNA 5-methylaminomethyl-2-thiouridinemethyltransferase (rxn14216_c), EC 2.1.1.61
   tRNA containing 5-aminomethyl-2-thiouridine + S-Adenosyl-L-methionine <=> tRNA containing 5-methylaminomethyl-2-thiouridylate + S-Adenosyl-homocysteine + H+  (cytosol)
   Genes: pdag:4362423_00206

33. Monocarboxylic acid amide amidohydrolase (rxn06522_c), EC 3.5.1.4
   Monocarboxylic acid amide + H2O <=> Carboxylic acid + NH3  (cytosol)
   Genes: lagg:B0E33_10030

34. Aconitate Hydratase, Glyoxysome (rxn35518_c), EC 4.2.1.3
   Citrate <=> Isocitrate  (cytosol)
   Genes: pmp:Pmu_11090

35. glutathione-disulfide reductase (rxn34789_c), EC 1.8.1.7
   NADH + H+ + Oxidized glutathione <=> NAD + 2 GSH  (cytosol)
   Genes: pmv:PMCN06_2228

36. Udp Glucose Nad 6 Oxidoreductase (rxn31394_c)
   H2O + NAD + UDP-glucose => UDPglucuronate + NADH + 4 H+  (cytosol)
   Genes: pdag:4362423_01257

37. Alpha-D-Glucuronate:N-Acetyl-Beta-D-Galactosaminyl-(1->4)-Beta-D-Glucuronosyl-Proteoglycan 3-Beta-Glucuronosyltransferase (rxn07241_c), EC 2.4.1.226
   N-Acetyl-beta-D-galactosaminyl-(1->4)-beta-D- glucuronosylproteoglycan + UDPglucuronate <=> beta-D-Glucuronosyl-(1->3)-N-acetyl-beta-D-galactosaminyl-(1->4)- beta-D-glucuronosylproteoglycan + UDP  (cytosol)
   Genes: this:HZT40_01845

38. Cyanoglycoside glucohydrolase (rxn32425_c), EC 3.2.1.21
   Cyanoglycoside + H2O <=> Cyanohydrin + D-Glucose  (cytosol)
   Genes: now:GBF35_11770

39. sn-Glycerol-3-phosphate:D-glucose 6-phosphotransferase (rxn00617_c), EC 2.7.1.142
   D-Glucose + Glycerol-3-phosphate <=> D-glucose-6-phosphate + Glycerol  (cytosol)

40. cardiolipin synthase (periplasmic, n-C18:0) (rxn08231_c)
   2 Phosphatidylglycerol dioctadecanoyl <=> Glycerol + cardiolipin tetraoctadecanoyl  (cytosol)

41. cardiolipin hydrolase (periplasm, n-C18:0) (rxn08224_c)
   cardiolipin tetraoctadecanoyl + H2O <=> 1,2-dioctadecanoyl-sn-glycerol 3-phosphate + Phosphatidylglycerol dioctadecanoyl  (cytosol)

42. stearoyl-1-acylglycerol-3-phosphate O-acyltransferase (rxn10213_c), EC 2.3.1.51
   strcoa + 1-octadecanoyl-sn-glycerol 3-phosphate + H+ <=> CoA + 1,2-dioctadecanoyl-sn-glycerol 3-phosphate  (cytosol)

43. Lipid composition (lipid_rxn)
   0.005 Phosphatidylglycerophosphate ditetradecanoyl + 0.005 Phosphatidylglycerophosphate dihexadecanoyl + 0.005 Phosphatidylglycerol dioctadecanoyl + 0.005 Diglucosyl-1,2 dipalmitoylglycerol + 0.005 Monoglucosyl-1,2 dipalmitoylglycerol + 0.005 Diglucosyl-1,2 dimyristoylglycerol + 0.005 Monoglucosyl-1,2 dimyristoylglycerol => Lipid  (cytosol)

44. Udp-N-Acetyl-D-Galactosamine:D-Glucuronyl-N-Acetyl-1,3-Beta-D-Galactosaminylproteoglycan Beta-1,4-N-Acetylgalactosaminyltransferase (rxn06741_c), EC 2.4.1.175
   D-Glucuronyl-N-acetyl-1,3-beta-D-galactosaminylproteoglycan + UDP-N-acetyl-D-galactosamine <=> N-Acetyl-beta-D-galactosaminyl-1,4-beta-D-glucuronyl-N-acetyl-1,3- beta-D-galactosaminylproteoglycan + UDP  (cytosol)
   Genes: this:HZT40_01845

45. Pled (rxn26310_c), EC 2.7.7.65
   2 GTP <=> cdiGMP + 2 PPi + 2 H+  (cytosol)
   Genes: man:A11S_2105 or swo:Swol_0600 or mpy:Mpsy_1340

46. 4-(phosphonooxy)threonine:NAD oxidoreductase (rxn11663_c), EC 1.1.1.262
   NAD + 4-(Phosphonooxy)-threonine => NADH + CO2 + 3-Amino-2-oxopropyl phosphate  (cytosol)
   Genes: pmu:PM1650 or rhj:HZY79_12550

47. Methanol Hydrogen Peroxide Oxidoreductase (rxn31397_c), EC 1.11.1.21, 1.11.1.6, 1.11.1.7
   H2O2 + Methanol => 2 H2O + Formaldehyde  (cytosol)
   Genes: pmu:PM0032

48. Acylphosphatase (rxn34191_c), EC 3.6.1.7
   1,3-Bisphospho-D-glycerate + H2O => Phosphate + H+ + 3-Phosphoglycerate  (cytosol)
   Genes: pmul:DR93_1171

49. Protein N6 Octanoyl Lysine Sulfur Sulfurtransferase (rxn31528_c)
   2 S + Protein N6-(octanoyl)lysine + S-Adenosyl-L-methionine <=> L-Methionine + H+ + 5'-Deoxyadenosine + Protein N6-(lipoyl)lysine  (cytosol)
   Genes: pmu:PM1930

50. Purine-Nucleoside:Phosphate Ribosyltransferase (rxn01684_c), EC 2.4.2.1
   Purine + Ribose 1-phosphate => Nebularine + Phosphate  (cytosol)
   Genes: pmu:PM1291

51. Atp:L-Selenomethione S-Adenosyltransferase (rxn03264_c), EC 2.5.1.6
   H2O + ATP + Selenomethionine <=> Se-Adenosylselenomethionine + Phosphate + PPi + H+  (cytosol)
   Genes: pmu:PM1027

52. Histidinol dehydrogenase (rxn28381_c), EC 1.1.1.23
   H2O + 2 NAD + L-Histidinol <=> 2 NADH + 3 H+ + L-Histidine  (cytosol)
   Genes: pmu:PM1198

53. Nicotinate Nucleotide Pyrophosphate Phosphoribosyltransferase Carboxylating (rxn31437_c)
   H+ + 5 PRPP + 3 Quinolinate => 6 PPi + 13 CO + 3 Nicotinate ribonucleotide  (cytosol)
   Genes: mok:Metok_1273

54. CDP-Diacylglycerol pyrophostatase (n-C16:0) (rxn08202_c), EC 3.6.1.26
   CDP-1,2-dihexadecanoylglycerol + H2O <=> 1,2-dihexadecanoyl-sn-glycerol 3-phosphate + CMP + H+  (cytosol)

55. palmitoyl-1-acylglycerol-3-phosphate O-acyltransferase (rxn10211_c), EC 2.3.1.51
   Palmitoyl-CoA + 1-hexadecanoyl-sn-glycerol 3-phosphate <=> CoA + 1,2-dihexadecanoyl-sn-glycerol 3-phosphate  (cytosol)

56. diacylglycerol kinase (n-C16:0) (rxn34879_c), EC 2.7.1.107
   ATP + 1,2-Diacyl-sn-glycerol dihexadecanoyl <=> ADP + 1,2-dihexadecanoyl-sn-glycerol 3-phosphate  (cytosol)

57. isochorismatase (rxn30034_c), EC 3.3.2.1
   H2O + Isochorismate <=> 2,3-Dihydro-2,3-dihydroxybenzoate + Pyruvate  (cytosol)

58. 2,3-dihydro-2,3-dihydroxybenzoate dehydrogenase (rxn30008_c), EC 1.3.1.28
   2,3-Dihydro-2,3-dihydroxybenzoate + NAD <=> 2,3-Dihydroxybenzoate + NADH + H+  (cytosol)

59. Teichoic acid biosynthesis (teichoicacid_rxn)
   CDPglycerol + N-Acetyl-beta-D-mannosaminyl-1,4-N-acetyl-D- glucosaminyldiphosphoundecaprenol => Teichoic acid + CMP  (cytosol)

60. Gram positive cell wall biosynthesis (GmPos_cellwall)
   1.5 generic peptidoglycan (mass) + 0.05 Teichoic acid => Cell Wall polymer  (cytosol)

61. CDP-Diacylglycerol pyrophostatase (n-C14:0) (rxn08200_c), EC 3.6.1.26
   CDP-1,2-ditetradecanoylglycerol + H2O <=> 1,2-ditetradecanoyl-sn-glycerol 3-phosphate + CMP + H+  (cytosol)

62. myristoyl-1-acylglycerol-3-phosphate O-acyltransferase (rxn10212_c), EC 2.3.1.51
   H+ + Myristoyl-CoA + 1-tetradecanoyl-sn-glycerol 3-phosphate <=> CoA + 1,2-ditetradecanoyl-sn-glycerol 3-phosphate  (cytosol)

63. diacylglycerol kinase (n-C14:0) (rxn08295_c), EC 2.7.1.107
   ATP + 1,2-Diacyl-sn-glycerol ditetradecanoyl <=> ADP + 1,2-ditetradecanoyl-sn-glycerol 3-phosphate  (cytosol)

64. myristoyl-glycerol-3-phosphate O-acyltransferase (rxn10203_c), EC 2.3.1.15
   Myristoyl-CoA + Glycerol-3-phosphate <=> 1-tetradecanoyl-sn-glycerol 3-phosphate + CoA  (cytosol)

65. Glycerol-3-Phosphate: Acyl-Coa Acyltransferase (16:0) (rxn10202_c), EC 2.3.1.15
   H+ + Glycerol-3-phosphate + Palmitoyl-CoA <=> 1-hexadecanoyl-sn-glycerol 3-phosphate + CoA  (cytosol)

66. alcohol dehydrogenase [NAD(P)+] (rxn35957_c), EC 1.1.1.71
   Fenchyl alcohol + NADP + H+ <=> (R)-(+)-Citronellal + NADPH  (cytosol)

67. Aldehyde Dehydrogenase [Nad(P)+] (rxn36479_c), EC 1.2.1.5
   H2O + NADP + (R)-(+)-Citronellal <=> NADPH + Decanoate  (cytosol)

68. RNA transcription (rna_rxn)
   0.5 CTP + 0.5 UTP + 2 ATP + 0.5 GTP + H2O => RNA transcription + 2 ADP + 2 Phosphate + PPi  (cytosol)

69. Palmitoyl-CoA desaturase (n-C16:0CoA -> n-C16:1CoA) (rxn09459_c)
   NADPH + O2 + 2 H+ + Palmitoyl-CoA <=> Hexadecenoyl-CoA + 2 H2O + NADP  (cytosol)

70. Fatty acid oxidation (double bond on even num. carbon), peroxisomal (rxn09470_c)
   7 H2O + 7 NAD + NADPH + 7 O2 + 7 CoA + Hexadecenoyl-CoA <=> 7 NADH + NADP + 8 Acetyl-CoA + 7 H2O2 + 7 H+  (cytosol)

71. Acetyl-Coa Carboxylase (Biotin-Dependent) (rxn34705_c), EC 6.4.1.2
   Carboxybiotin-carboxyl-carrier protein + Acetyl-CoA <=> Malonyl-CoA + Holo-[carboxylase]  (cytosol)
   Genes: pdag:4362423_00889 or pmu:PM0636

72. biotin carboxylase (rxn34708_c), EC 6.3.4.14
   ATP + H2CO3 + Holo-[carboxylase] <=> ADP + Phosphate + H+ + Carboxybiotin-carboxyl-carrier protein  (cytosol)
   Genes: pul:NT08PM_0129

73. Fatty acid oxidation (double bond on even num. carbon), peroxisomal (rxn09468_c)
   Octadecenoyl-CoA + 8 H2O + 8 NAD + NADPH + 8 O2 + 8 CoA <=> 8 NADH + NADP + 9 Acetyl-CoA + 8 H2O2 + 8 H+  (cytosol)

74. Cofactor Pool (cofactor_rxn)
   0.005 K+ + 0.005 BIOT + 0.005 PAN + 0.005 Pyridoxol + 0.005 Folate + 0.005 Nicotinamide + 0.005 ABEE + 0.005 Riboflavin + 0.005 Thiamin + 0.005 Co2+ + 0.005 Mn2+ + 0.005 Mg + 0.005 Na+ + 0.005 Ca2+ + 0.005 Fe2+ + 0.005 Cl- + 0.005 Acetyl-CoA + 0.0005 CoA + 0.0005 FAD + 0.005 NAD + 0.005 NADH + 0.005 NADP + 0.005 NADPH + 0.005 ATP + 0.005 ADP + 0.5 Phosphate + 0.005 PPi + 0.005 GTP + 0.005 GDP => Cofactor Pool  (cytosol)

75. fatty acid oxidation (double bonds on even num. carbon), peroxisomal (rxn09472_c)
   Tetradecenoyl-CoA + 6 H2O + 6 NAD + NADPH + 6 O2 + 6 CoA <=> 6 NADH + NADP + 7 Acetyl-CoA + 6 H2O2 + 6 H+  (cytosol)

76. palmitoyl-UDP-glucosyltransferase (monoglucosyl) (rxn10280_c)
   1,2-Diacyl-sn-glycerol dihexadecanoyl + UDP-glucose <=> UDP + Monoglucosyl-1,2 dipalmitoylglycerol  (cytosol)

77. palmitoyl-UDP-glucosyltransferase (diglucosyl) (rxn10271_c)
   UDP-glucose + Monoglucosyl-1,2 dipalmitoylglycerol <=> UDP + Diglucosyl-1,2 dipalmitoylglycerol  (cytosol)

78. myristoyl-UDP-glucosyltransferase (monoglucosyl) (rxn10281_c)
   1,2-Diacyl-sn-glycerol ditetradecanoyl + UDP-glucose <=> UDP + Monoglucosyl-1,2 dimyristoylglycerol  (cytosol)

79. myristoyl-UDP-glucosyltransferase (diglucosyl) (rxn10272_c)
   Monoglucosyl-1,2 dimyristoylglycerol + UDP-glucose <=> Diglucosyl-1,2 dimyristoylglycerol + UDP  (cytosol)

80. DNA replication (dna_rxn)
   dATP + 0.5 dCTP + TTP + 0.5 dGTP + 4 ATP + H2O => DNA replication + 4 ADP + 4 Phosphate + PPi  (cytosol)

81. Phosphatidylglycerol synthase (n-C16:0) (rxn09111_c), EC 2.7.8.5
   Glycerol-3-phosphate + CDP-1,2-dihexadecanoylglycerol <=> CMP + Phosphatidylglycerophosphate dihexadecanoyl  (cytosol)

82. Phosphatidylglycerol synthase (n-C14:0) (rxn09109_c), EC 2.7.8.5
   Glycerol-3-phosphate + CDP-1,2-ditetradecanoylglycerol <=> CMP + Phosphatidylglycerophosphate ditetradecanoyl  (cytosol)

83. Sodium Pump (rxn18910_c), EC 3.6.3.9, 7.2.2.l
   H2O [extracellular] + ATP [cytosol] + 2 K+ [extracellular] + 3 Na+ [extracellular] <=> ADP [cytosol] + Phosphate [cytosol] + H+ [cytosol] + 2 K+ [cytosol] + 3 Na+ [cytosol]

84. stearoyl-CoA desaturase (n-C18:0CoA -> n-C18:1CoA) (rxn09458_c)
   NADPH + O2 + 2 H+ + strcoa <=> 2 H2O + NADP + Octadecenoyl-CoA  (cytosol)

85. Peptidoglycan synthesis (peptidoglycan_rxn)
   Undecaprenyl-diphospho-N-acetylmuramoyl-(N-acetylglucosamine)-L-alanyl-gamma-D-glutamyl-L-lysyl-D-alanyl-D-alanine + Undecaprenyl-diphospho-N-acetylmuramoyl--N-acetylglucosamine-L-ala-D-glu-meso-2-6-diaminopimeloyl-D-ala-D-ala + 4 ATP + H2O => generic peptidoglycan (mass) + Bactoprenyl diphosphate + 0.5 D-Alanine + 4 ADP + 4 Phosphate  (cytosol)

86. Myristicoyl-CoA desaturase (n-C14:0CoA -> n-C14:1CoA) (rxn09460_c)
   NADPH + O2 + 2 H+ + Myristoyl-CoA <=> 2 H2O + NADP + Tetradecenoyl-CoA  (cytosol)

87. rxn41598_c, EC 1.18.6.2
   40 H2O + 40 ATP + N2 + 12 Reduced-ferredoxins <=> 40 ADP + 40 Phosphate + 2 NH3 + 26 H+ + 3 H2 + 12 Oxidized-ferredoxins  (cytosol)

88. Nitrite:(acceptor) oxidoreductase (rxn14173_c), EC 1.7.99.4
   H2O + Nitrite + 2 Cytochrome c3+ <=> Nitrate + 3 H+ + 2 Cytochrome c2+  (cytosol)
   Genes: pdag:4362423_01706

89. Cytochrome C Oxidase (rxn33884_c), EC 1.7.2.1, 1.9.3.1
   O2 + 4 H+ + 4 Cytochrome c2+ <=> 2 H2O + 4 Cytochrome c3+  (cytosol)
   Genes: hhy:Halhy_4875

Genes: ksc:CD178_02331, rpe:RPE_1761, nio:NITINOP_1277, pla:Plav_3064, bbet:F8237_20105, dgi:Desgi_2643, pdag:4362423_00578, esj:SJ05684_b55300, pmu:PM1522, pdag:4362423_02000, pdag:4362423_01914, ssg:Selsp_0137, pdag:4362423_00894, dka:DKAM_1095, cbe:Cbei_1891, pdag:4362423_00618, mas:Mahau_2804, eaa:I862_03075, pmu:PM0903, hif:HIBPF_04829, cth:Cthe_0605, pdag:4362423_01732, pdag:4362423_01706, pmu:PM1627, pul:NT08PM_1965, pmu:PM0869, pmv:PMCN06_0947, bapi:BBC0122_001370, mbas:ALGA_0544, pdag:4362423_00754, dal:Dalk_2742, pmv:PMCN06_1810, pdag:4362423_00573, fph:Fphi_1863, pmu:PM1336, rrd:RradSPS_1358, pdag:4362423_00462, psf:PSE_3210, pfla:Pflav_073950, pmp:Pmu_08090, thap:FNC98_15825, pdag:4362423_02060, pdag:4362423_01168, lxl:KDY119_03249, adp:NCTC12871_00540, rpc:RPC_0660, suf:SARLGA251_23920, pmv:PMCN06_2294, pdag:4362423_00206, lagg:B0E33_10030, pmp:Pmu_11090, pmv:PMCN06_2228, pdag:4362423_01257, now:GBF35_11770, hhy:Halhy_4875, this:HZT40_01845, hsm:HSM_0277, man:A11S_2105, swo:Swol_0600, mpy:Mpsy_1340, pmu:PM1650, rhj:HZY79_12550, pmu:PM0032, pmul:DR93_1171, pmu:PM1930, pmu:PM1291, pmu:PM1027, pdag:4362423_00889, pmu:PM0636, pmu:PM0895, pmu:PM1198, mok:Metok_1273, pul:NT08PM_0129, phm:PSMK_10410